Malonyl-CoA biosynthesis in Bradyrhizobium amphicarpaeae

Class: Lipid metabolism. Proteins placed by automatic annotation (unreviewed entries).

Sub-pathway: malonyl-CoA from acetyl-CoA
Step 1 of 1: biotin carboxylase (EC 6.3.4.14). Genes: accC (CIT40_14055, A0A2U8PU73)
  N(6)-biotinyl-L-lysyl-[protein] + hydrogencarbonate + ATP = N(6)-carboxybiotinyl-L-lysyl-[protein] + ADP + phosphate + H(+) [RHEA:13501]
Step 1 of 1: acetyl-CoA carboxytransferase (EC 2.1.3.15). Genes: accA (CIT40_01445, A0A2U8PM36), accD (CIT40_31690, A0A2U8Q204)
  N(6)-carboxybiotinyl-L-lysyl-[protein] + acetyl-CoA = N(6)-biotinyl-L-lysyl-[protein] + malonyl-CoA [RHEA:54728]
